Pseudomonas syringae pv. actinidiae Yunnan3.2

Carbohydrate-active enzymes of this genome, by CAZy family (locus or protein name [GenBank protein]).
Taxonomy ID: 103796
Lineage: cellular organisms; Bacteria; Pseudomonadati; Pseudomonadota; Gammaproteobacteria; Pseudomonadales; Pseudomonadaceae; Pseudomonas; Pseudomonas syringae group; Pseudomonas syringae group genomosp. 1; Pseudomonas syringae; Pseudomonas syringae group pathovars incertae sedis
Glycoside Hydrolases (GH) in 50 proteins; GlycosylTransferases (GT) in 48 proteins; Polysaccharide Lyases (PL) in 6 proteins; Carbohydrate Esterases (CE) in 2 proteins; Auxiliary Activitys (AA) in 1 proteins; Carbohydrate-Binding Modules (CBM) in 8 proteins

GH3
  RRP02_19515 (NagZ) [WOK25113.1]
  RRP02_21820 (BglX) [WOK25513.1]
  RRP02_12530 [WOK29007.1]
  RRP02_18875 [WOK29600.1]
  RRP02_11865 [WOK28887.1]
GH5
  RRP02_02530 (fragment) [WOK27284.1]
  RRP02_02525 (fragment) [WOK27283.1]
GH8
  RRP02_23440 (BcsZ) [WOK25784.1]
GH13
  RRP02_15560 [WOK24448.1]
  RRP02_15555 (TreS) [WOK24447.1]
  RRP02_17260 [WOK24730.1]
  RRP02_16750 (TreS) [WOK24640.1]
GH15
  RRP02_13185 [WOK29116.1]
  RRP02_17215 [WOK24721.1]
GH17+GT2
  RRP02_07680 [WOK28159.1]
GH18+CBM12
  RRP02_02300 [WOK27242.1]
GH19
  RRP02_02615 [WOK27300.1]
GH23
  RRP02_14500 [WOK29539.1]
  RRP02_07340 (MltF) [WOK28094.1]
  RRP02_19595 [WOK25127.1]
  RRP02_18125 [WOK24877.1]
  RRP02_06920 [WOK28016.1]
GH23+CBM50+CBM50+CBM50
  RRP02_18985 [WOK25019.1]
GH24
  RRP02_01570 [WOK27112.1]
GH25
  RRP02_29800 [WOK29732.1]
GH28
  RRP02_08440 [WOK28278.1]
GH32
  RRP02_24210 [WOK25914.1]
GH33
  RRP02_09785 [WOK28512.1]
GH39
  RRP02_19655 [WOK25139.1]
  RRP02_28990 [WOK26750.1]
GH68
  RRP02_29385 [WOK26812.1]
GH73
  RRP02_10035 (FlgJ) [WOK28557.1]
GH77
  RRP02_17255 (MalQ) [WOK24729.1]
GH102
  RRP02_23460 [WOK25788.1]
GH103
  RRP02_05075 (MltB) [WOK27709.1]
  RRP02_05110 [WOK27716.1]
GH128
  RRP02_12545 [WOK29009.1]
GH186
  RRP02_10900 [WOK28713.1]
  RRP02_28980 [WOK26748.1]
  RRP02_26540 [WOK26325.1]
GHnc
  RRP02_08365 [WOK28268.1]
  RRP02_24810 [WOK26013.1]
  RRP02_11990 [WOK28911.1]
  RRP02_24280 [WOK25922.1]
  RRP02_11995 [WOK28912.1]
  RRP02_19925 (MltG) [WOK25185.1]
  RRP02_05080 [WOK27710.1]
GT2
  RRP02_17730 [WOK24807.1]
  RRP02_26535 (MdoH) [WOK26324.1]
  RRP02_23450 (BcsA) [WOK25786.1]
  RRP02_05425 [WOK27760.1]
  RRP02_10055 [WOK28561.1]
  RRP02_26215 [WOK26264.1]
  RRP02_23055 [WOK25724.1]
  RRP02_06210 (Alg8) [WOK29451.1]
  RRP02_06675 [WOK27974.1]
  RRP02_11450 [WOK28815.1]
  RRP02_05420 [WOK27759.1]
  RRP02_16315 (ArnC) [WOK24572.1]
GT2+GT2
  RRP02_10050 [WOK28560.1]
  RRP02_09885 [WOK28531.1]
GT4
  RRP02_05875 [WOK27838.1]
  RRP02_25670 [WOK26169.1]
  RRP02_19660 [WOK25140.1]
  RRP02_11435 [WOK28812.1]
  RRP02_25625 [WOK26161.1]
  RRP02_19650 [WOK25138.1]
  RRP02_05460 [WOK27765.1]
  RRP02_11445 [WOK28814.1]
  RRP02_11440 [WOK28813.1]
  RRP02_23100 [WOK25733.1]
  RRP02_19665 [WOK25141.1]
GT4+GT4
  RRP02_23070 [WOK25727.1]
GT5
  RRP02_17245 (GlgA) [WOK24727.1]
GT9
  RRP02_25680 (WaaF) [WOK26171.1]
  RRP02_25675 (WaaC) [WOK26170.1]
GT19
  RRP02_07800 (LpxB) [WOK28183.1]
GT28
  RRP02_22385 (MurG) [WOK25610.1]
GT30
  RRP02_25560 (WaaA) [WOK26148.1]
GT35
  RRP02_26555 [WOK26328.1]
GT51
  RRP02_23700 (MrcB) [WOK25826.1]
  RRP02_04950 (PbpC) [WOK27689.1]
  RRP02_26390 [WOK26296.1]
  RRP02_27680 (MtgA) [WOK26524.1]
GT73
  RRP02_15520 [WOK24441.1]
GT83
  RRP02_16330 (ArnT) [WOK24575.1]
GT104
  RRP02_09170 (EarP) [WOK29486.1]
GT119
  RRP02_05070 (RodA) [WOK29430.1]
  RRP02_22390 (FtsW) [WOK29627.1]
GT138
  RRP02_03700 (XopaH) [WOK27482.1]
GTnc
  RRP02_25610 [WOK26158.1]
  RRP02_17290 [WOK24736.1]
  RRP02_15810 [WOK24494.1]
  RRP02_05985 [WOK27857.1]
PL1
  RRP02_20930 [WOK25354.1]
  RRP02_21780 [WOK25505.1]
PL3
  RRP02_06895 [WOK28012.1]
PL5
  RRP02_06180 [WOK27885.1]
PL7
  RRP02_12715 [WOK29039.1]
  RRP02_25740 [WOK26182.1]
CE4
  RRP02_18735 (PuuE) [WOK24976.1]
CE11
  RRP02_22355 (LpxC) [WOK25604.1]
AA10
  RRP02_16115 [WOK24543.1]
CBM48+GH13
  RRP02_17270 (GlgX) [WOK24732.1]
  RRP02_17250 (TreZ) [WOK24728.1]
  RRP02_15550 (GlgB) [WOK24446.1]
CBM50
  RRP02_07885 [WOK28198.1]
  RRP02_25415 [WOK26122.1]
  RRP02_00275 [WOK26888.1]